L-valine degradation in Sparassis crispa

Class: Amino-acid degradation. Proteins placed by automatic annotation (unreviewed entries).

Member: 3-hydroxyisobutyrate dehydrogenase (EC 1.1.1.31). Genes: SCP_0407650 (A0A401GJP1)
  3-hydroxy-2-methylpropanoate + NAD(+) = 2-methyl-3-oxopropanoate + NADH + H(+) [RHEA:17681]
